Hexose metabolism in Parasteatoda tepidariorum

Class: Carbohydrate metabolism. Proteins placed by automatic annotation (unreviewed entries).

Member: hexokinase (EC 2.7.1.1); glucokinase (EC 2.7.1.2). Genes: A0A2L2YB28, A0A2L2YXR8, A0A2L2Z3V5
  D-glucose + ATP = D-glucose 6-phosphate + ADP + H(+) [RHEA:17825]
  a D-hexose + ATP = a D-hexose 6-phosphate + ADP + H(+) [RHEA:22740]
  D-fructose + ATP = D-fructose 6-phosphate + ADP + H(+) [RHEA:16125]
Member: hexokinase (EC 2.7.1.1); glucokinase (EC 2.7.1.2). Genes: A0A2L2Y189
  D-glucose + ATP = D-glucose 6-phosphate + ADP + H(+) [RHEA:17825]
  a D-hexose + ATP = a D-hexose 6-phosphate + ADP + H(+) [RHEA:22740]
  D-fructose + ATP = D-fructose 6-phosphate + ADP + H(+) [RHEA:16125]
  D-mannose + ATP = D-mannose 6-phosphate + ADP + H(+) [RHEA:11028]
